Lipoprotein biosynthesis (diacylglyceryl transfer) in Mycobacterium shimoidei

Class: Protein modification. Proteins placed by automatic annotation (unreviewed entries).

Member: phosphatidylglycerol--prolipoprotein diacylglyceryl transferase (EC 2.5.1.145). Genes: lgt (MSP7336_03634, A0A375Z305)
  L-cysteinyl-[prolipoprotein] + a 1,2-diacyl-sn-glycero-3-phospho-(1'-sn-glycerol) = an S-1,2-diacyl-sn-glyceryl-L-cysteinyl-[prolipoprotein] + sn-glycerol 1-phosphate + H(+) [RHEA:56712]
